A KEGG organism pathway
Organism: Ktedonobacteria bacterium brp13 (Prokaryotes > Bacteria > Chloroflexota > unclassified Ktedonobacteria)
Derived from the reference map by orthology, which does not show that the pathway is active here.

Reaction sequence 1
1) Phosphoenolpyruvate + D-Erythrose 4-phosphate => 2-Dehydro-3-deoxy-D-arabino-heptonate 7-phosphate. Phosphoenolpyruvate + D-Erythrose 4-phosphate + H2O <=> 2-Dehydro-3-deoxy-D-arabino-heptonate 7-phosphate + Orthophosphate (R01826, EC 2.5.1.54). Catalysed by 3-deoxy-7-phosphoheptulonate synthase: ccbrp13_32620, ccbrp13_50390, ccbrp13_65680.
2) 2-Dehydro-3-deoxy-D-arabino-heptonate 7-phosphate => 3-Dehydroquinate. 2-Dehydro-3-deoxy-D-arabino-heptonate 7-phosphate <=> 3-Dehydroquinate + Orthophosphate (R03083, EC 4.2.3.4). Catalysed by shikimate kinase / 3-dehydroquinate synthase: ccbrp13_58200.
3) 3-Dehydroquinate <=> 3-Dehydroshikimate. 3-Dehydroquinate <=> 3-Dehydroshikimate + H2O (R03084, EC 4.2.1.10). Catalysed by 3-dehydroquinate dehydratase II: aroQ (ccbrp13_58210).
4) 3-Dehydroshikimate <=> Shikimate. Shikimate + NADP+ <=> 3-Dehydroshikimate + NADPH + H+ (R02413, EC 1.1.1.25). Catalysed by shikimate dehydrogenase: aroE (ccbrp13_51250).
5) Shikimate => Shikimate 3-phosphate. ATP + Shikimate <=> ADP + Shikimate 3-phosphate (R02412, EC 2.7.1.71). Catalysed by shikimate kinase / 3-dehydroquinate synthase: ccbrp13_58200.
6) Shikimate 3-phosphate <=> 5-O-(1-Carboxyvinyl)-3-phosphoshikimate. Phosphoenolpyruvate + Shikimate 3-phosphate <=> Orthophosphate + 5-O-(1-Carboxyvinyl)-3-phosphoshikimate (R03460, EC 2.5.1.19). Catalysed by 3-phosphoshikimate 1-carboxyvinyltransferase: aroA (ccbrp13_29170).
7) 5-O-(1-Carboxyvinyl)-3-phosphoshikimate => Chorismate. 5-O-(1-Carboxyvinyl)-3-phosphoshikimate <=> Chorismate + Orthophosphate (R01714, EC 4.2.3.5). Catalysed by chorismate synthase: aroC (ccbrp13_40620).

Reaction sequence 2
1) Chorismate => Anthranilate. Chorismate + Ammonia <=> Anthranilate + Pyruvate + H2O (R00985, EC 4.1.3.27). Catalysed by anthranilate synthase component I: ccbrp13_65750; anthranilate synthase component II: ccbrp13_65740. Alternatively: Chorismate + L-Glutamine <=> Anthranilate + Pyruvate + L-Glutamate (R00986, EC 4.1.3.27). Catalysed by anthranilate synthase component I: ccbrp13_65750; anthranilate synthase component II: ccbrp13_65740.
2) Anthranilate <=> N-(5-Phospho-D-ribosyl)anthranilate. N-(5-Phospho-D-ribosyl)anthranilate + Diphosphate <=> Anthranilate + 5-Phospho-alpha-D-ribose 1-diphosphate (R01073, EC 2.4.2.18). Catalysed by anthranilate phosphoribosyltransferase: trpD (ccbrp13_65730).
3) N-(5-Phospho-D-ribosyl)anthranilate <=> 1-(2-Carboxyphenylamino)-1-deoxy-D-ribulose 5-phosphate (R03509, EC 5.3.1.24). Catalysed by phosphoribosylanthranilate isomerase: trpF (ccbrp13_66250); indole-3-glycerol phosphate synthase / phosphoribosylanthranilate isomerase: trpCF (ccbrp13_65720).
4) 1-(2-Carboxyphenylamino)-1-deoxy-D-ribulose 5-phosphate <=> Indoleglycerol phosphate. 1-(2-Carboxyphenylamino)-1-deoxy-D-ribulose 5-phosphate <=> Indoleglycerol phosphate + CO2 + H2O (R03508, EC 4.1.1.48). Catalysed by indole-3-glycerol phosphate synthase / phosphoribosylanthranilate isomerase: trpCF.
5) Indoleglycerol phosphate <=> L-Tryptophan. L-Serine + Indoleglycerol phosphate <=> L-Tryptophan + D-Glyceraldehyde 3-phosphate + H2O (R02722, EC 4.2.1.20). Catalysed by tryptophan synthase alpha chain: trpA (ccbrp13_65700); tryptophan synthase beta chain: trpB1 (ccbrp13_65710); tryptophan synthase beta chain: trpB (ccbrp13_63630).

Reaction sequence 3
1) Chorismate <=> Prephenate (R01715, EC 5.4.99.5). Catalysed by chorismate mutase: ccbrp13_65690.
2) Prephenate => Phenylpyruvate. Prephenate <=> Phenylpyruvate + H2O + CO2 (R01373, EC 4.2.1.51). Catalysed by prephenate dehydratase: pheA (ccbrp13_34870).
3) Phenylpyruvate <=> L-Phenylalanine. L-Phenylalanine + 2-Oxoglutarate <=> Phenylpyruvate + L-Glutamate (R00694, EC 2.6.1.1). Catalysed by aspartate aminotransferase: ccbrp13_45640, aspC_2 (ccbrp13_45880).

Reaction sequence 4
1) Chorismate <=> Prephenate. Reaction R01715 (ccbrp13_65690), as in step 1 of reaction sequence 3.
2) Prephenate <=> 3-(4-Hydroxyphenyl)pyruvate. Prephenate + NAD+ <=> 3-(4-Hydroxyphenyl)pyruvate + CO2 + NADH + H+ (R01728, EC 1.3.1.12). Catalysed by prephenate dehydrogenase: ccbrp13_68550.
3) 3-(4-Hydroxyphenyl)pyruvate <=> L-Tyrosine. L-Tyrosine + 2-Oxoglutarate <=> 3-(4-Hydroxyphenyl)pyruvate + L-Glutamate (R00734, EC 2.6.1.1). Catalysed by aspartate aminotransferase: ccbrp13_45640, aspC_2.

Further reactions
* L-Arogenate => L-Phenylalanine. L-Arogenate <=> L-Phenylalanine + H2O + CO2 (R00691, EC 4.2.1.51). Catalysed by prephenate dehydratase: pheA.
* Indoleglycerol phosphate <=> Indole. Indoleglycerol phosphate <=> Indole + D-Glyceraldehyde 3-phosphate (R02340, EC 4.2.1.20). Catalysed by tryptophan synthase alpha chain: trpA; tryptophan synthase beta chain: trpB1; tryptophan synthase beta chain: trpB.
* Indole => L-Tryptophan. L-Serine + Indole <=> L-Tryptophan + H2O (R00674, EC 4.2.1.20). Catalysed by tryptophan synthase alpha chain: trpA; tryptophan synthase beta chain: trpB1; tryptophan synthase beta chain: trpB.

The pathway described above: Phenylalanine, tyrosine and tryptophan biosynthesis - Ktedonobacteria bacterium brp13
KEGG pathway kbb00400
Class: Metabolism > Amino acid metabolism

Modules complete in this genome
* Shikimate pathway, phosphoenolpyruvate + erythrose-4P => chorismate (M00022)
* Tryptophan biosynthesis, chorismate => tryptophan (M00023)
